L-isoleucine biosynthesis in Nocardioides turkmenicus

Class: Amino-acid biosynthesis. Proteins placed by automatic annotation (unreviewed entries).

Sub-pathway: 2-oxobutanoate from L-threonine
Step 1 of 1: threonine ammonia-lyase (EC 4.3.1.19). Genes: ilvA (G5C66_17495, A0A6M1R2S5), G5C66_10280 (A0A6M1R306)
  L-threonine = 2-oxobutanoate + NH4(+) [RHEA:22108]

Sub-pathway: 2-oxobutanoate from pyruvate
Step 1 of 3: (R)-citramalate synthase (EC 2.3.3.21). Genes: G5C66_07080 (A0A6M1QRU2)
  pyruvate + acetyl-CoA + H2O = (3R)-citramalate + CoA + H(+) [RHEA:19045]

Sub-pathway: L-isoleucine from 2-oxobutanoate
Step 1 of 4: acetolactate synthase (EC 2.2.1.6). Genes: ilvN (G5C66_07030, A0A6M1QRQ5), G5C66_07025 (A0A6M1QX42)
  2 pyruvate + H(+) = (2S)-2-acetolactate + CO2 [RHEA:25249]
Step 2 of 4: ketol-acid reductoisomerase (NADP(+)) (EC 1.1.1.86); ketol-acid reductoisomerase [NAD(P)(+)] (EC 1.1.1.383). Genes: ilvC (G5C66_07035, A0A6M1QXF7)
  (2R)-2,3-dihydroxy-3-methylbutanoate + NADP(+) = (2S)-2-acetolactate + NADPH + H(+) [RHEA:22068]
  (2R,3R)-2,3-dihydroxy-3-methylpentanoate + NADP(+) = (S)-2-ethyl-2-hydroxy-3-oxobutanoate + NADPH + H(+) [RHEA:13493]
Step 3 of 4: dihydroxy-acid dehydratase (EC 4.2.1.9). Genes: ilvD (G5C66_06980, A0A6M1QRP7)
  (2R)-2,3-dihydroxy-3-methylbutanoate = 3-methyl-2-oxobutanoate + H2O [RHEA:24809]
  (2R,3R)-2,3-dihydroxy-3-methylpentanoate = (S)-3-methyl-2-oxopentanoate + H2O [RHEA:27694]
Step 3 of 4: dihydroxy-acid dehydratase (EC 4.2.1.9). Genes: ilvD (G5C66_00835, A0A6M1QNS4)
  (2R,3R)-2,3-dihydroxy-3-methylpentanoate = (S)-3-methyl-2-oxopentanoate + H2O [RHEA:27694]
  (2R)-2,3-dihydroxy-3-methylbutanoate = 3-methyl-2-oxobutanoate + H2O [RHEA:24809]
Step 4 of 4: branched-chain-amino-acid transaminase (EC 2.6.1.42). Genes: G5C66_07070 (A0A6M1QRN2)
  L-leucine + 2-oxoglutarate = 4-methyl-2-oxopentanoate + L-glutamate [RHEA:18321]
  L-isoleucine + 2-oxoglutarate = (S)-3-methyl-2-oxopentanoate + L-glutamate [RHEA:24801]
  L-valine + 2-oxoglutarate = 3-methyl-2-oxobutanoate + L-glutamate [RHEA:24813]
